Urea cycle in Frateuria aurantia DSM 6220

Class: Nitrogen metabolism. Proteins placed by automatic annotation (unreviewed entries).

Sub-pathway: L-ornithine and urea from L-arginine
Step 1 of 1: arginase (EC 3.5.3.1). Genes: Fraau_2394 (H8L616)
  L-arginine + H2O = urea + L-ornithine [RHEA:20569]
